Pathway: Aminoacyl-tRNA biosynthesis - Liolophura japonica (common chiton)
KEGG pathway ljp00970
Organism: Liolophura japonica (common chiton) (Eukaryotes > Animals > other Protostomes > Mollusks)
Projected from a reference pathway through KEGG orthologs, so not all of it need apply to this organism.
Only part of this genome's gene assignments is listed here.
Class: Genetic Information Processing > Translation

Reactions:
L-Arginine => L-Arginyl-tRNA(Arg). ATP + L-Arginine + tRNA(Arg) <=> AMP + Diphosphate + L-Arginyl-tRNA(Arg) (R03646, EC 6.1.1.19). Catalysed by arginyl-tRNA synthetase: 135465466.
L-Asparagine => L-Asparaginyl-tRNA(Asn). ATP + L-Asparagine + tRNA(Asn) <=> AMP + Diphosphate + L-Asparaginyl-tRNA(Asn) (R03648, EC 6.1.1.22). Catalysed by asparaginyl-tRNA synthetase: 135472927.
L-Asparaginyl-tRNA(Asn) => L-Aspartyl-tRNA(Asn). L-Asparaginyl-tRNA(Asn) + L-Glutamate + Orthophosphate + ADP <=> L-Aspartyl-tRNA(Asn) + L-Glutamine + ATP + H2O (R04212, EC 6.3.5.6). Catalysed by aspartyl-tRNA(Asn)/glutamyl-tRNA(Gln) amidotransferase subunit B: 135471606; aspartyl-tRNA(Asn)/glutamyl-tRNA(Gln) amidotransferase subunit C: 135476843.
L-Cysteine => L-Cysteinyl-tRNA(Cys). ATP + L-Cysteine + tRNA(Cys) <=> AMP + Diphosphate + L-Cysteinyl-tRNA(Cys) (R03650, EC 6.1.1.16). Catalysed by cysteinyl-tRNA synthetase: 135466166.
L-Glutamine => Glutaminyl-tRNA. ATP + L-Glutamine + tRNA(Gln) <=> AMP + Diphosphate + Glutaminyl-tRNA (R03652, EC 6.1.1.18). Catalysed by glutaminyl-tRNA synthetase: 135470938.
Glutaminyl-tRNA => L-Glutamyl-tRNA(Gln). Glutaminyl-tRNA + L-Glutamate + Orthophosphate + ADP <=> L-Glutamyl-tRNA(Gln) + L-Glutamine + ATP + H2O (R03905, EC 6.3.5.7). Catalysed by aspartyl-tRNA(Asn)/glutamyl-tRNA(Gln) amidotransferase subunit B: 135471606; aspartyl-tRNA(Asn)/glutamyl-tRNA(Gln) amidotransferase subunit C: 135476843.
Glycine => Glycyl-tRNA(Gly). ATP + Glycine + tRNA(Gly) <=> AMP + Diphosphate + Glycyl-tRNA(Gly) (R03654, EC 6.1.1.14). Catalysed by glycyl-tRNA synthetase: 135477550.
L-Histidine => L-Histidyl-tRNA(His). ATP + L-Histidine + tRNA(His) <=> AMP + Diphosphate + L-Histidyl-tRNA(His) (R03655, EC 6.1.1.21). Catalysed by histidyl-tRNA synthetase: 135472198.
L-Isoleucine => L-Isoleucyl-tRNA(Ile). ATP + L-Isoleucine + tRNA(Ile) <=> AMP + Diphosphate + L-Isoleucyl-tRNA(Ile) (R03656, EC 6.1.1.5). Catalysed by isoleucyl-tRNA synthetase: 135471953.
L-Lysine => L-Lysyl-tRNA. ATP + L-Lysine + tRNA(Lys) <=> AMP + Diphosphate + L-Lysyl-tRNA (R03658, EC 6.1.1.6). Catalysed by lysyl-tRNA synthetase, class II: 135474758.
L-Methionine => L-Methionyl-tRNA. ATP + L-Methionine + tRNA(Met) <=> AMP + Diphosphate + L-Methionyl-tRNA (R03659, EC 6.1.1.10). Catalysed by methionyl-tRNA synthetase: 135461560, 135479277.
L-Methionyl-tRNA + 10-Formyltetrahydrofolate <=> Tetrahydrofolate + N-Formylmethionyl-tRNA (R03940, EC 2.1.2.9). Catalysed by methionyl-tRNA formyltransferase: 135462840.
L-Phenylalanine => L-Phenylalanyl-tRNA(Phe). ATP + L-Phenylalanine + tRNA(Phe) <=> AMP + Diphosphate + L-Phenylalanyl-tRNA(Phe) (R03660, EC 6.1.1.20). Catalysed by phenylalanyl-tRNA synthetase beta chain: 135475043.
L-Proline => L-Prolyl-tRNA(Pro). ATP + L-Proline + tRNA(Pro) <=> AMP + Diphosphate + L-Prolyl-tRNA(Pro) (R03661, EC 6.1.1.15). Catalysed by prolyl-tRNA synthetase: 135481256; bifunctional glutamyl/prolyl-tRNA synthetase: 135469357.
L-Serine => L-Seryl-tRNA(Ser). ATP + L-Serine + tRNA(Ser) <=> AMP + Diphosphate + L-Seryl-tRNA(Ser) (R03662, EC 6.1.1.11). Catalysed by seryl-tRNA synthetase: 135470332.
L-Threonine => L-Threonyl-tRNA(Thr). ATP + L-Threonine + tRNA(Thr) <=> AMP + Diphosphate + L-Threonyl-tRNA(Thr) (R03663, EC 6.1.1.3). Catalysed by threonyl-tRNA synthetase: 135472114.
L-Valine => L-Valyl-tRNA(Val). ATP + L-Valine + tRNA(Val) <=> AMP + Diphosphate + L-Valyl-tRNA(Val) (R03665, EC 6.1.1.9). Catalysed by valyl-tRNA synthetase: 135480940.
L-Aspartate => L-Aspartyl-tRNA(Asp). tRNA(Asp) + L-Aspartate + ATP <=> L-Aspartyl-tRNA(Asp) + Diphosphate + AMP (R05577, EC 6.1.1.12). Catalysed by aspartyl-tRNA synthetase: 135480614; aspartyl-tRNA synthetase: 135471411.
L-Glutamate => L-Glutamyl-tRNA(Glu). tRNA(Glu) + L-Glutamate + ATP <=> L-Glutamyl-tRNA(Glu) + Diphosphate + AMP (R05578, EC 6.1.1.17). Catalysed by glutamyl-tRNA synthetase: 135479079; bifunctional glutamyl/prolyl-tRNA synthetase: 135469357.
L-Serine => L-Seryl-tRNA(Sec). ATP + L-Serine + tRNA(Sec) <=> AMP + Diphosphate + L-Seryl-tRNA(Sec) (R08218, EC 6.1.1.11). Catalysed by seryl-tRNA synthetase: 135470332.
L-Seryl-tRNA(Sec) => O-Phosphoseryl-tRNA(Sec). L-Seryl-tRNA(Sec) + ATP <=> O-Phosphoseryl-tRNA(Sec) + ADP (R08223, EC 2.7.1.164). Catalysed by O-phosphoseryl-tRNA(Sec) kinase: 135466542.
O-Phosphoseryl-tRNA(Sec) => L-Selenocysteinyl-tRNA(Sec). O-Phosphoseryl-tRNA(Sec) + Selenophosphoric acid + H2O <=> L-Selenocysteinyl-tRNA(Sec) + 2 Orthophosphate (R08224, EC 2.9.1.2). Catalysed by O-phospho-L-seryl-tRNASec:L-selenocysteinyl-tRNA synthase: 135468216.

Other genes on the map:
trnD(guc) (79134696): tRNA Asp [K14221]
